Tetrahydrofolate interconversion in Hyphomonas pacifica

Class: One-carbon metabolism. Proteins placed by automatic annotation (unreviewed entries).

Member: glycine hydroxymethyltransferase (EC 2.1.2.1); D-alanine 2-hydroxymethyltransferase (EC 2.1.2.7). Genes: glyA (HY3_05125, A0A062TX78)
  (6R)-5,10-methylene-5,6,7,8-tetrahydrofolate + glycine + H2O = (6S)-5,6,7,8-tetrahydrofolate + L-serine [RHEA:15481]
  (6R)-5,10-methylene-5,6,7,8-tetrahydrofolate + D-alanine + H2O = 2-methylserine + (6S)-5,6,7,8-tetrahydrofolate [RHEA:10064]
Member: methylenetetrahydrofolate reductase (NADH) (EC 1.5.1.54); methylenetetrahydrofolate reductase [NAD(P)H] (EC 1.5.1.20). Genes: metF (HY3_15325, A0A062U184)
  (6S)-5-methyl-5,6,7,8-tetrahydrofolate + NAD(+) = (6R)-5,10-methylene-5,6,7,8-tetrahydrofolate + NADH + H(+) [RHEA:19821]
Member: formate--tetrahydrofolate ligase (EC 6.3.4.3). Genes: fhs (HY3_13050, A0A062U2P5)
  (6S)-5,6,7,8-tetrahydrofolate + formate + ATP = (6R)-10-formyltetrahydrofolate + ADP + phosphate [RHEA:20221]
Member: methylenetetrahydrofolate dehydrogenase (NADP(+)) (EC 1.5.1.5); methenyltetrahydrofolate cyclohydrolase (EC 3.5.4.9). Genes: folD (HY3_00610, A0A062U8R8)
  (6R)-5,10-methylene-5,6,7,8-tetrahydrofolate + NADP(+) = (6R)-5,10-methenyltetrahydrofolate + NADPH [RHEA:22812]
  (6R)-5,10-methenyltetrahydrofolate + H2O = (6R)-10-formyltetrahydrofolate + H(+) [RHEA:23700]
